# Folate biosynthesis - Subtercola sp. PAMC28395
KEGG pathway subt00790
Organism: Subtercola sp. PAMC28395 (Prokaryotes > Bacteria > Actinomycetota > Subtercola)
Genes are placed on KEGG's reference pathway by orthology. The organism may not use every step.
Class: Metabolism > Metabolism of cofactors and vitamins

Tetrahydrofolate biosynthesis, GTP => THF (module M00126, complete in this genome):
1. GTP => Formamidopyrimidine nucleoside triphosphate. GTP + H2O <=> Formamidopyrimidine nucleoside triphosphate (R00428, EC 3.5.4.16). Catalysed by GTP cyclohydrolase IA: KPL76_01845.
2. Formamidopyrimidine nucleoside triphosphate => 2,5-Diaminopyrimidine nucleoside triphosphate. Formamidopyrimidine nucleoside triphosphate + H2O <=> 2,5-Diaminopyrimidine nucleoside triphosphate + Formate (R05046, EC 3.5.4.16). Catalysed by GTP cyclohydrolase IA: KPL76_01845.
3. 2,5-Diaminopyrimidine nucleoside triphosphate <=> 2,5-Diamino-6-(5'-triphosphoryl-3',4'-trihydroxy-2'-oxopentyl)-amino-4-oxopyrimidine (R05048, EC 3.5.4.16). Catalysed by GTP cyclohydrolase IA: KPL76_01845.
4. 2,5-Diamino-6-(5'-triphosphoryl-3',4'-trihydroxy-2'-oxopentyl)-amino-4-oxopyrimidine => 7,8-Dihydroneopterin 3'-triphosphate. 7,8-Dihydroneopterin 3'-triphosphate + H2O <=> 2,5-Diamino-6-(5'-triphosphoryl-3',4'-trihydroxy-2'-oxopentyl)-amino-4-oxopyrimidine (R04639, EC 3.5.4.16). Catalysed by GTP cyclohydrolase IA: KPL76_01845.
5. 7,8-Dihydroneopterin 3'-triphosphate => Dihydroneopterin phosphate. Reaction R04638. No gene is listed for this step.
6. Dihydroneopterin phosphate => 7,8-Dihydroneopterin. Reaction R04621. No gene is listed for this step.
  Alternative to steps 5-6: 7,8-Dihydroneopterin 3'-triphosphate => 7,8-Dihydroneopterin. 7,8-Dihydroneopterin 3'-triphosphate + 3 H2O <=> 7,8-Dihydroneopterin + 3 Orthophosphate (R04620, EC 3.1.3.1). Catalysed by alkaline phosphatase: phoA (KPL76_05305).
7. 7,8-Dihydroneopterin => 6-(Hydroxymethyl)-7,8-dihydropterin. 7,8-Dihydroneopterin <=> Glycolaldehyde + 6-(Hydroxymethyl)-7,8-dihydropterin (R03504, EC 4.1.2.25). Catalysed by 7,8-dihydroneopterin aldolase/epimerase/oxygenase: folB (KPL76_01835).
8. 6-(Hydroxymethyl)-7,8-dihydropterin => 6-Hydroxymethyl-7,8-dihydropterin diphosphate. ATP + 6-(Hydroxymethyl)-7,8-dihydropterin <=> AMP + 6-Hydroxymethyl-7,8-dihydropterin diphosphate (R03503, EC 2.7.6.3). Catalysed by 2-amino-4-hydroxy-6-hydroxymethyldihydropteridine diphosphokinase: folK (KPL76_01830).
9. From the product of step 7: 6-(Hydroxymethyl)-7,8-dihydropterin => Dihydropteroate. 6-(Hydroxymethyl)-7,8-dihydropterin + 4-Aminobenzoate <=> Dihydropteroate + H2O (R03066, EC 2.5.1.15). Catalysed by dihydropteroate synthase: folP (KPL76_01840).
10. From the product of step 8: 6-Hydroxymethyl-7,8-dihydropterin diphosphate => Dihydropteroate. 6-Hydroxymethyl-7,8-dihydropterin diphosphate + 4-Aminobenzoate <=> Diphosphate + Dihydropteroate (R03067, EC 2.5.1.15). Catalysed by dihydropteroate synthase: folP.
11. Dihydropteroate => Dihydrofolate. ATP + Dihydropteroate + L-Glutamate <=> ADP + Orthophosphate + Dihydrofolate (R02237, EC 6.3.2.12, 6.3.2.17). Catalysed by dihydrofolate synthase / folylpolyglutamate synthase: KPL76_09095.
12. Dihydrofolate <=> Tetrahydrofolate. Tetrahydrofolate + NAD+ <=> Dihydrofolate + NADH + H+ (R00936, EC 1.5.1.3). Catalysed by dihydrofolate reductase: KPL76_01370. Alternatively: Tetrahydrofolate + NADP+ <=> Dihydrofolate + NADPH + H+ (R00939, EC 1.5.1.3). Catalysed by dihydrofolate reductase: KPL76_01370.

Molybdenum cofactor biosynthesis, GTP => molybdenum cofactor (module M00880, partly present):
1. GTP => (8S)-3',8-Cyclo-7,8-dihydroguanosine 5'-triphosphate. GTP + S-Adenosyl-L-methionine + Reduced acceptor <=> (8S)-3',8-Cyclo-7,8-dihydroguanosine 5'-triphosphate + 5'-Deoxyadenosine + L-Methionine + Acceptor (R09394, EC 4.1.99.22). Catalysed by GTP 3',8-cyclase: moaA (KPL76_08455).
2. (8S)-3',8-Cyclo-7,8-dihydroguanosine 5'-triphosphate => Precursor Z. (8S)-3',8-Cyclo-7,8-dihydroguanosine 5'-triphosphate + H2O <=> Precursor Z + Diphosphate (R11372, EC 4.6.1.17). Catalysed by cyclic pyranopterin monophosphate synthase: moaC (KPL76_08445).
3. Precursor Z => Molybdopterin. Precursor Z + 2 Thiocarboxy-[sulfur-carrier protein] <=> Molybdopterin + 2 Sulfur-carrier protein (R09395, EC 2.8.1.12). Catalysed by molybdopterin synthase catalytic subunit: KPL76_08435.
4. Molybdopterin => Adenylated molybdopterin. Reaction R09726. No gene is listed for this step.
5. Adenylated molybdopterin => Molybdoenzyme molybdenum cofactor. Adenylated molybdopterin + Molybdate <=> Molybdoenzyme molybdenum cofactor + AMP + H2O (R09735, EC 2.10.1.1). Catalysed by molybdopterin molybdotransferase: KPL76_01490, KPL76_08450.

Further reactions:
  GTP => 2,5-Diamino-6-(5-phospho-D-ribosylamino)pyrimidin-4(3H)-one. GTP + 4 H2O <=> Formate + 2,5-Diamino-6-(5-phospho-D-ribosylamino)pyrimidin-4(3H)-one + 2 Orthophosphate (R00425, EC 3.5.4.25). Catalysed by 3,4-dihydroxy 2-butanone 4-phosphate synthase / GTP cyclohydrolase II: ribA (KPL76_06405).
  7,8-Dihydroneopterin => 7,8-Dihydroxanthopterin. 7,8-Dihydroneopterin + Oxygen <=> 7,8-Dihydroxanthopterin + Formate + Glycolaldehyde (R11037, EC 1.13.11.81). Catalysed by 7,8-dihydroneopterin aldolase/epimerase/oxygenase: folB.
  7,8-Dihydroneopterin <=> 7,8-Dihydromonapterin (R11073, EC 5.1.99.8). Catalysed by 7,8-dihydroneopterin aldolase/epimerase/oxygenase: folB.
  Dihydrofolate <=> Folate. Dihydrofolate + NAD+ <=> Folate + NADH + H+ (R02235, EC 1.5.1.3). Catalysed by dihydrofolate reductase: KPL76_01370.
  Folate => Tetrahydrofolate. Tetrahydrofolate + 2 NAD+ <=> Folate + 2 NADH + 2 H+ (R00937, EC 1.5.1.3). Catalysed by dihydrofolate reductase: KPL76_01370.
  Tetrahydrofolate <=> THF-L-glutamate. ATP + Tetrahydrofolate + L-Glutamate <=> ADP + Orthophosphate + THF-L-glutamate (R00942, EC 6.3.2.17). Catalysed by dihydrofolate synthase / folylpolyglutamate synthase: KPL76_09095.
  Folate => Tetrahydrofolate. Tetrahydrofolate + 2 NADP+ <=> Folate + 2 NADPH + 2 H+ (R00940, EC 1.5.1.3). Catalysed by dihydrofolate reductase: KPL76_01370.
  Dihydrofolate <=> Folate. Dihydrofolate + NADP+ <=> Folate + NADPH + H+ (R02236, EC 1.5.1.3). Catalysed by dihydrofolate reductase: KPL76_01370.
  7,8-Dihydrobiopterin => Tetrahydrobiopterin. Tetrahydrobiopterin + NADP+ <=> 7,8-Dihydrobiopterin + NADPH + H+ (R11765, EC 1.5.1.3). Catalysed by dihydrofolate reductase: KPL76_01370.
  Chorismate => 4-Amino-4-deoxychorismate. Chorismate + L-Glutamine <=> 4-Amino-4-deoxychorismate + L-Glutamate (R01716, EC 2.6.1.85). Catalysed by para-aminobenzoate synthetase component II: KPL76_04685; para-aminobenzoate synthetase component I: KPL76_09615.
  4-Amino-4-deoxychorismate => 4-Aminobenzoate. 4-Amino-4-deoxychorismate <=> 4-Aminobenzoate + Pyruvate (R05553, EC 4.1.3.38). Catalysed by 4-amino-4-deoxychorismate lyase: KPL76_10395.
  THF-polyglutamate <=> THF-polyglutamate. ATP + THF-polyglutamate(n) + L-Glutamate <=> ADP + Orthophosphate + THF-polyglutamate(n+1) (R04241, EC 6.3.2.17). Catalysed by dihydrofolate synthase / folylpolyglutamate synthase: KPL76_09095.

Modules complete in this genome:
  Tetrahydrofolate biosynthesis, GTP => THF (M00126)
